One subsystem of EMBL GEMs Paracoccus sphaerophysae HAMBI 3106, a genome-scale metabolic model of Paracoccus sphaerophysae HAMBI 3106: 3 reactions and 4 genes.
The model file names no subsystems; reactions are grouped by the subsystem or pathway that their identifiers have in BiGG, VMH, KEGG or MetaCyc, so a group may be only a fragment of its pathway.

1. Fatty acid  CoA ligase  hexadecanoate, EC 6.2.1.3
   ATP + Coenzyme A + Hexadecanoate (n-C16:0) → AMP + Palmitoyl-CoA (n-C16:0CoA) + Diphosphate  (cytosol)
   Genes: WP_036719429.1 or WP_036720262.1 or WP_036720787.1 or WP_036720911.1

2. Fatty acid  CoA ligase  hexadecenoate
   ATP + Coenzyme A + Hexadecenoate (n-C16:1) → AMP + Hexadecenoyl-CoA (n-C16:1CoA) + Diphosphate  (cytosol)
   Genes: WP_036719429.1 or WP_036720787.1 or WP_036720911.1

3. Fatty acid  CoA ligase  octadecenoate
   ATP + Coenzyme A + Octadecenoate (n-C18:1) → AMP + Octadecenoyl-CoA (n-C18:1CoA) + Diphosphate  (cytosol)
   Genes: WP_036719429.1 or WP_036720787.1 or WP_036720911.1

Subsystem: Fatty acid activation